L-phenylalanine biosynthesis in Agrococcus carbonis

Class: Amino-acid biosynthesis. Proteins placed by automatic annotation (unreviewed entries).

Sub-pathway: phenylpyruvate from prephenate
Step 1 of 1: prephenate dehydratase (EC 4.2.1.51). Genes: SAMN04489719_1124 (A0A1H1MZ99)
  prephenate + H(+) = 3-phenylpyruvate + CO2 + H2O [RHEA:21648]
